A KEGG organism pathway
Organism: Desulfoferula mesophila (Prokaryotes > Bacteria > Thermodesulfobacteriota > Desulfoferula)
Genes are placed on KEGG's reference pathway by orthology. The organism may not use every step.

[Reactions]
  Malonyl-CoA + Acyl-carrier protein => Malonyl-[acyl-carrier protein]. Malonyl-CoA + Acyl-carrier protein <=> CoA + Malonyl-[acyl-carrier protein] (R01626, EC 2.3.1.39). Catalysed by [acyl-carrier-protein] S-malonyltransferase: FAK_23010.
  Apo-[acyl-carrier protein] => Acyl-carrier protein. CoA + Apo-[acyl-carrier protein] <=> Adenosine 3',5'-bisphosphate + Acyl-carrier protein (R01625, EC 2.7.8.7). Catalysed by holo-[acyl-carrier protein] synthase: acpS (FAK_01710).

[Other genes on the map]
  acpP (FAK_25640): acyl carrier protein [K02078]

This pathway is Mycolic acid biosynthesis - Desulfoferula mesophila.
KEGG pathway dmp00074
Class: Metabolism > Lipid metabolism
